Mapre1
Organism: Mus musculus (translated from human by orthology)
Evidence: text mining, prediction, high-throughput screens or automatic expansion of pathway diagrams; not curated as such by hand
Identifier: Q61166
Protein name: Microtubule-associated protein RP/EB family member 1

Text-mined or predicted regulation:
- Igf1r acts on Mapre1 [NetworKIN; PMID 17570479]
- Kat5 (Histone acetyltransferase KAT5) induces transcription of Mapre1 [ExTRI; PMID 23444400]
- Nfkb2 (Nuclear factor NF-kappa-B p100 subunit) induces transcription of Mapre1 [ExTRI; PMID 8601788]
- Usf2 (Upstream stimulatory factor 2) induces transcription of Mapre1 [ExTRI; PMID 23181698]
- Transcription factors without a cited paper, each regulates transcription of Mapre1: Atf2 [ReMap, DoRothEA confidence D]; Cebpa, Esr1, Ets1, Fos, Foxa1, Hnf4a, Spi1, Tfap2c [PAZAR, DoRothEA confidence D]; E2f1, E2f2 [RegNetwork, TRED, DoRothEA confidence D]; Stat1 [ARACNe-GTEx, PAZAR, DoRothEA confidence D]; Usf1 [ENCODE-proximal]